MapMan bin: Cellular respiration > oxidative phosphorylation > NADH dehydrogenase complex > non-core modules > beta subcomplex > component NDUFB4
Species: Eragrostis curvula
Database: MapMan bin assignment (PLAZA 5.0)
Identifier: 2.4.1.4.2.4
Parent bin: Cellular respiration > oxidative phosphorylation > NADH dehydrogenase complex > non-core modules > beta subcomplex

Genes assigned to this bin (2):
- EJB05_16964
- EJB05_17082
